PPAR signaling pathway - Balearica regulorum gibbericeps (East African grey crowned-crane)
KEGG pathway breg03320
Organism: Balearica regulorum gibbericeps (East African grey crowned-crane) (Eukaryotes > Animals > Birds > other Neoaves)
Projected from a reference pathway through KEGG orthologs, so not all of it need apply to this organism.
Only part of this genome's gene assignments is listed here.
Class: Organismal Systems > Endocrine system

[Interactions and regulation (reference wiring, genes placed by orthology)]
Key: -> activation, -| inhibition, => induced expression, =| repressed expression, --- binding, -+- dissociation, ..> indirect effect, -/- lost interaction, ... state change.
Leukotriene B4/8(S)-HETE -> PPARA (phosphorylation)
9-cis-Retinoic acid -> RXRA/RXRG (phosphorylation)
the complex of PPARA + RXRA/RXRG => HMGCS1; PLTP; ME1/ME3; SCD/SCD5; 104632474 [FADS2]; CYP7A1; CYP8B1; NR1H3; DBI; FABP1; SLC27A4/SLC27A1; LPL; ACSL3 group (ACSL3, ACSL1, ACSL5, ACSL4, ACSL6, ACSBG1, ACSBG2); EHHADH; ACAA1; SCP2; ACOX1/ABLIM2/ACOX2; CPT1A; CPT2; ACADM/104637099 [ACADM]; ANGPTL4
the complex of PPARD + RXRA/RXRG => CPT1A; ACADL; LPL; ACOX1/ABLIM2/ACOX2; ANGPTL4; ILK; PDPK1; UBB
9(S)-HODE/13(S)-HODE -> PPARG (phosphorylation)
the complex of PPARG + RXRA/RXRG => SCD/SCD5; NR1H3; CYP27A1; SLC27A4/SLC27A1; CD36; LPL; 104638104 [OLR1]; ACSL3 group; CPT1A; ANGPTL4; PLIN1/PLIN2; 104637385 [FABP4]; ADIPOQ; SORBS1; 104633768 [MMP1]; PCK1; 104641753 [AQP7]; GK

[Genes]
ME1 (104630886): NADP-dependent malic enzyme [K00029; EC 1.1.1.40]
ME3 (104636770): NADP-dependent malic enzyme, mitochondrial [K00029; EC 1.1.1.40]
ACOX1 (104639150): peroxisomal acyl-coenzyme A oxidase 1 [K00232; EC 1.3.3.6]
ABLIM2 (104642421): peroxisomal acyl-coenzyme A oxidase 3 [K00232; EC 1.3.3.6]
104637099: medium-chain specific acyl-CoA dehydrogenase, mitochondrial-like [K00249; EC 1.3.8.7]
ACADM (104637285): medium-chain specific acyl-CoA dehydrogenase, mitochondrial [K00249; EC 1.3.8.7]
ACADL (104629769): long-chain specific acyl-CoA dehydrogenase, mitochondrial [K00255; EC 1.3.8.8]
CYP27A1 (104639071): LOW QUALITY PROTEIN: sterol 26-hydroxylase, mitochondrial [K00488; EC 1.14.15.15]
CYP7A1 (104641039): cholesterol 7-alpha-monooxygenase [K00489; EC 1.14.14.23]
SCD (104630824): acyl-CoA desaturase-like [K00507; EC 1.14.19.1]
SCD5 (104630830): stearoyl-CoA desaturase 5 [K00507; EC 1.14.19.1]
GK (104641035): glycerol kinase [K00864; EC 2.7.1.30]
LPL (104642009): lipoprotein lipase [K01059; EC 3.1.1.34]
104633768: interstitial collagenase-like [K01388; EC 3.4.24.7]
PCK1 (104633187): phosphoenolpyruvate carboxykinase, cytosolic [GTP] [K01596; EC 4.1.1.32]
HMGCS1 (104630086): hydroxymethylglutaryl-CoA synthase, cytoplasmic [K01641; EC 2.3.3.10]
ACSL3 (104631907): long-chain-fatty-acid--CoA ligase 3 isoform X1 [K01897; EC 6.2.1.3]
ACSL1 (104632609): long-chain-fatty-acid--CoA ligase 1 isoform X1 [K01897; EC 6.2.1.3]
ACSL5 (104634714): long-chain-fatty-acid--CoA ligase 5 [K01897; EC 6.2.1.3]
ACSL4 (104635232): long-chain-fatty-acid--CoA ligase 4 isoform X1 [K01897; EC 6.2.1.3]
ACSL6 (104637841): long-chain-fatty-acid--CoA ligase 6 isoform X1 [K01897; EC 6.2.1.3]
PPARD (104643600): peroxisome proliferator-activated receptor delta [K04504]
SORBS1 (104635455): sorbin and SH3 domain-containing protein 1 [K06086]
CD36 (104643371): platelet glycoprotein 4 isoform X1 [K06259]
ILK (104635708): integrin-linked protein kinase [K06272; EC 2.7.11.1]
PDPK1 (104630150): 3-phosphoinositide-dependent protein kinase 1 [K06276; EC 2.7.11.1]
PPARA (104634430): peroxisome proliferator-activated receptor alpha [K07294]
ADIPOQ (104640575): adiponectin [K07296]
CYP8B1 (104634046): 5-beta-cholestane-3-alpha,7-alpha-diol 12-alpha-hydroxylase [K07431; EC 1.14.14.139]
ACAA1 (104644112): 3-ketoacyl-CoA thiolase, peroxisomal [K07513; EC 2.3.1.16]
EHHADH (104634099): peroxisomal bifunctional enzyme [K07514; EC 4.2.1.17, 1.1.1.35, 5.3.3.8]
RXRA (104641544): retinoid X receptor alpha [K08524]
RXRG (104639273): retinoid X receptor gamma [K08526]
PPARG (104631025): peroxisome proliferator-activated receptor gamma [K08530]
NR1H3 (104639495): liver X receptor alpha [K08536]
SLC27A4 (104630180): solute carrier family 27 (fatty acid transporter), member 1/4 [K08745; EC 6.2.1.-]
SLC27A1 (104637020): solute carrier family 27 (fatty acid transporter), member 1/4 [K08745; EC 6.2.1.-]
SLC27A5 (104631639): very long-chain acyl-CoA synthetase-like [K08746; EC 6.2.1.-, 6.2.1.3]
SLC27A2 (104634059): very long-chain acyl-CoA synthetase [K08746; EC 6.2.1.-, 6.2.1.3]
SLC27A6 (104642356): solute carrier family 27 (fatty acid transporter), member 6 [K08749]
104642439: solute carrier family 27 (fatty acid transporter), member 6 [K08749]
FABP1 (104635780): fatty acid-binding protein 1, liver [K08750]
FABP2 (104636421): fatty acid-binding protein 2, intestinal [K08751]
104637385: fatty acid-binding protein 4, adipocyte [K08753]
104637392: fatty acid-binding protein 5, epidermal [K08754]
FABP6 (104630929): fatty acid-binding protein 6, ileal (gastrotropin) [K08755]
FABP7 (104641179): fatty acid-binding protein 7, brain [K08756]
PLTP (104638508): phospholipid transfer protein [K08761]
DBI (104640246): diazepam-binding inhibitor (GABA receptor modulator, acyl-CoA-binding protein) [K08762]
104638104: C-type lectin domain family 1 member A-like [K08763]
SCP2 (104630442): LOW QUALITY PROTEIN: non-specific lipid-transfer protein-like [K08764; EC 2.3.1.176]
CPT1A (104633476): carnitine O-palmitoyltransferase 1, liver isoform [K08765; EC 2.3.1.21]
CPT2 (104631114): carnitine O-palmitoyltransferase 2, mitochondrial [K08766; EC 2.3.1.21]
ANGPTL4 (104635524): angiopoietin-like 4 [K08767]
PLIN1 (104639842): perilipin-1 [K08768]
UBB (104631636): polyubiquitin-B isoform X1 [K08770]
104641753: aquaporin-7 [K08771]
ACOX2 (104632277): peroxisomal acyl-coenzyme A oxidase 2 [K10214; EC 1.17.99.3]
104632474: fatty acid desaturase 2-like [K10226; EC 1.14.19.3]
ACSBG1 (104641537): long-chain-fatty-acid--CoA ligase ACSBG1 [K15013; EC 6.2.1.3]
ACSBG2 (104643223): long-chain-fatty-acid--CoA ligase ACSBG2 [K15013; EC 6.2.1.3]
PLIN2 (104631099): perilipin-2 [K17284]
